L-lysine biosynthesis via DAP pathway in Rhodococcoides fascians

Class: Amino-acid biosynthesis. Proteins placed by automatic annotation (unreviewed entries).

Sub-pathway: (S)-tetrahydrodipicolinate from L-aspartate
Step 1 of 4: aspartate kinase (EC 2.7.2.4). Genes: ask (A3Q41_01007, A0A143QGN2)
  L-aspartate + ATP = 4-phospho-L-aspartate + ADP [RHEA:23776]
Step 2 of 4: aspartate-semialdehyde dehydrogenase (EC 1.2.1.11). Genes: asd (A3Q41_01006, A0A143QII0)
  L-aspartate 4-semialdehyde + phosphate + NADP(+) = 4-phospho-L-aspartate + NADPH + H(+) [RHEA:24284]
Step 3 of 4: 4-hydroxy-tetrahydrodipicolinate synthase (EC 4.3.3.7). Genes: dapA_3 (A3Q41_04057, A0A143QRG1), dapA_2 (A3Q41_03721, A0A143QRJ0)
  L-aspartate 4-semialdehyde + pyruvate = (2S,4S)-4-hydroxy-2,3,4,5-tetrahydrodipicolinate + H2O + H(+) [RHEA:34171]
Step 4 of 4: 4-hydroxy-tetrahydrodipicolinate reductase (EC 1.17.1.8). Genes: dapB (A3Q41_03712, A0A143QQI0)
  (S)-2,3,4,5-tetrahydrodipicolinate + NAD(+) + H2O = (2S,4S)-4-hydroxy-2,3,4,5-tetrahydrodipicolinate + NADH + H(+) [RHEA:35323]
  (S)-2,3,4,5-tetrahydrodipicolinate + NADP(+) + H2O = (2S,4S)-4-hydroxy-2,3,4,5-tetrahydrodipicolinate + NADPH + H(+) [RHEA:35331]

Sub-pathway: LL-2,6-diaminopimelate from (S)-tetrahydrodipicolinate (succinylase route)
Step 1 of 3: 2,3,4,5-tetrahydropyridine-2,6-dicarboxylate N-succinyltransferase (EC 2.3.1.117). Genes: dapD (A3Q41_00233, A0A143QGP5)
  (S)-2,3,4,5-tetrahydrodipicolinate + succinyl-CoA + H2O = (S)-2-succinylamino-6-oxoheptanedioate + CoA [RHEA:17325]
Step 3 of 3: succinyl-diaminopimelate desuccinylase (EC 3.5.1.18). Genes: argE (A3Q41_04487, A0A143QRX7)
  N-succinyl-(2S,6S)-2,6-diaminopimelate + H2O = (2S,6S)-2,6-diaminopimelate + succinate [RHEA:22608]

Sub-pathway: DL-2,6-diaminopimelate from LL-2,6-diaminopimelate
Step 1 of 1: diaminopimelate epimerase (EC 5.1.1.7). Genes: dapF (A3Q41_03748, A0A143QQ16)
  (2S,6S)-2,6-diaminopimelate = meso-2,6-diaminopimelate [RHEA:15393]

Sub-pathway: L-lysine from DL-2,6-diaminopimelate
Step 1 of 1: diaminopimelate decarboxylase (EC 4.1.1.20). Genes: lysA (A3Q41_00065, A0A143QES2)
  meso-2,6-diaminopimelate + H(+) = L-lysine + CO2 [RHEA:15101]
